Pathway: Starch and sucrose metabolism - Arcobacter venerupis
KEGG pathway avp00500
Organism: Arcobacter venerupis (Prokaryotes > Bacteria > Campylobacterota > Arcobacter)
Projected from a reference pathway through KEGG orthologs, so not all of it need apply to this organism.
Class: Metabolism > Carbohydrate metabolism

Reactions:
* D-Glucose 1-phosphate => UDP-glucose. UTP + D-Glucose 1-phosphate <=> Diphosphate + UDP-glucose (R00289, EC 2.7.7.9). Catalysed by UTP--glucose-1-phosphate uridylyltransferase: galU (AVENP_2083).
* D-Glucose 1-phosphate <=> D-Glucose 6-phosphate (R08639, EC 5.4.2.2). Catalysed by phosphomannomutase / phosphoglucomutase: AVENP_2082, AVENP_2405.
* D-Glucose 6-phosphate <=> D-Fructose 6-phosphate (R00771, EC 5.3.1.9). Catalysed by glucose-6-phosphate isomerase: pgi (AVENP_2084).
